UMP biosynthesis via de novo pathway in Actinokineospora terrae

Class: Pyrimidine metabolism. Proteins placed by automatic annotation (unreviewed entries).

Sub-pathway: (S)-dihydroorotate from bicarbonate
Step 1 of 3: carbamoyl-phosphate synthase (glutamine-hydrolyzing) (EC 6.3.5.5); glutaminase (EC 3.5.1.2). Genes: carA (SAMN04487818_10437, A0A1H9Q0L4)
  hydrogencarbonate + L-glutamine + 2 ATP + H2O = carbamoyl phosphate + L-glutamate + 2 ADP + phosphate + 2 H(+) [RHEA:18633]
  L-glutamine + H2O = L-glutamate + NH4(+) [RHEA:15889]
Step 1 of 3: carbamoyl-phosphate synthase (glutamine-hydrolyzing) (EC 6.3.5.5); carbamoyl-phosphate synthase (ammonia) (EC 6.3.4.16). Genes: carB (SAMN04487818_10436, A0A1H9Q0B8)
  hydrogencarbonate + L-glutamine + 2 ATP + H2O = carbamoyl phosphate + L-glutamate + 2 ADP + phosphate + 2 H(+) [RHEA:18633]
  hydrogencarbonate + NH4(+) + 2 ATP = carbamoyl phosphate + 2 ADP + phosphate + 2 H(+) [RHEA:18029]
Step 2 of 3: aspartate carbamoyltransferase (EC 2.1.3.2). Genes: pyrB (SAMN04487818_10440, A0A1H9Q0P6)
  carbamoyl phosphate + L-aspartate = N-carbamoyl-L-aspartate + phosphate + H(+) [RHEA:20013]
Step 3 of 3: dihydroorotase (EC 3.5.2.3). Genes: pyrC (SAMN04487818_10439, A0A1H9Q212)
  (S)-dihydroorotate + H2O = N-carbamoyl-L-aspartate + H(+) [RHEA:24296]

Sub-pathway: orotate from (S)-dihydroorotate (quinone route)
Step 1 of 1: dihydroorotate dehydrogenase (quinone) (EC 1.3.5.2). Genes: pyrD (SAMN04487818_106316, A0A1H9TJ53)
  (S)-dihydroorotate + a quinone = orotate + a quinol [RHEA:30187]

Sub-pathway: UMP from orotate
Step 1 of 2: orotate phosphoribosyltransferase (EC 2.4.2.10). Genes: pyrE (SAMN04487818_109307, A0A1H9W2H2)
  orotidine 5'-phosphate + diphosphate = orotate + 5-phospho-alpha-D-ribose 1-diphosphate [RHEA:10380]
Step 2 of 2: orotidine-5'-phosphate decarboxylase (EC 4.1.1.23). Genes: pyrF (SAMN04487818_10435, A0A1H9Q080)
  orotidine 5'-phosphate + H(+) = UMP + CO2 [RHEA:11596]
